Organism: Candidatus Fokinia solitaria. Proteins placed by automatic annotation (unreviewed entries).

Member: ribonucleoside-diphosphate reductase (EC 1.17.4.1). Genes: Fsol_00054 (A0A2U8BRA5), Fsol_00146 (A0A2U8BRH9)
  a 2'-deoxyribonucleoside 5'-diphosphate + [thioredoxin]-disulfide + H2O = a ribonucleoside 5'-diphosphate + [thioredoxin]-dithiol [RHEA:23252]

Pathway: DNA replication (genetic information processing) in Candidatus Fokinia solitaria.
